Organism: Mus musculus (translated from human by orthology)
Evidence: text mining, prediction, high-throughput screens or automatic expansion of pathway diagrams; not curated as such by hand

Text-mined or predicted regulation:
Transcription factors without a cited paper, each regulates transcription of [this gene product]: Arid2, Atf2, Klf5, Mxi1, Nfatc1, Smad5, Tbp, Zbtb33, Zfx [ReMap, DoRothEA confidence D]; Brca1, Myc, Zzz3 [ENCODE-proximal]; Cebpa, Ctcf, Vdr [PAZAR, DoRothEA confidence D]; E2f1 [PAZAR, ReMap, DoRothEA confidence B]

Target: Taf1d
Identifier: Q9D4V4
Protein name: TATA box-binding protein-associated factor RNA polymerase I subunit D